Serotonin biosynthesis in Ibidorhyncha struthersii

Class: Aromatic compound metabolism. Proteins placed by automatic annotation (unreviewed entries).

Sub-pathway: serotonin from L-tryptophan
Step 1 of 2: tryptophan 5-monooxygenase (EC 1.14.16.4). Genes: Tph1 (IBISTR_R12129, A0A7K7TU03), Tph2 (IBISTR_R00198, A0A7K7TX92)
  (6R)-L-erythro-5,6,7,8-tetrahydrobiopterin + L-tryptophan + O2 = 5-hydroxy-L-tryptophan + (4aS,6R)-4a-hydroxy-L-erythro-5,6,7,8-tetrahydrobiopterin [RHEA:16709]
